MapMan bin: Amino acid metabolism > degradation > branched-chain amino acid
Species: Asparagus officinalis
Database: MapMan bin assignment (PLAZA 5.0)
Identifier: 4.2.7
Parent bin: Amino acid metabolism > degradation
Child terms with annotated genes: Amino acid metabolism > degradation > branched-chain amino acid > branched-chain aminotransferase (BCAT) (3); Amino acid metabolism > degradation > branched-chain amino acid > branched-chain alpha-keto acid dehydrogenase complex (4); Amino acid metabolism > degradation > branched-chain amino acid > isovaleryl-CoA-dehydrogenase (IVDH) (1); Amino acid metabolism > degradation > branched-chain amino acid > 3-hydroxyisobutyryl-CoA hydrolase (CHY) (3); Amino acid metabolism > degradation > branched-chain amino acid > leucine (5); Amino acid metabolism > degradation > branched-chain amino acid > valine (3); Amino acid metabolism > degradation > branched-chain amino acid > isoleucine (1); Amino acid metabolism > degradation > branched-chain amino acid > acyl-CoA dehydrogenase oxidation (3)

Amino acid metabolism > degradation > branched-chain amino acid > branched-chain aminotransferase (BCAT) (3):
- evm.TU.AsparagusV1_03.2408.V1.1
- evm.TU.AsparagusV1_08.1819.V1.1
- evm.TU.AsparagusV1_08.1867.V1.1

Amino acid metabolism > degradation > branched-chain amino acid > branched-chain alpha-keto acid dehydrogenase complex (4):
evm.TU.AsparagusV1_02.2244.V1.1, evm.TU.AsparagusV1_07.1148.V1.1, evm.TU.AsparagusV1_07.1479.V1.1, evm.TU.AsparagusV1_09.250.V1.1

Amino acid metabolism > degradation > branched-chain amino acid > isovaleryl-CoA-dehydrogenase (IVDH) (1):
evm.TU.AsparagusV1_05.540.V1.1

Amino acid metabolism > degradation > branched-chain amino acid > 3-hydroxyisobutyryl-CoA hydrolase (CHY) (3):
evm.TU.AsparagusV1_04.1714.V1.1, evm.TU.AsparagusV1_04.3556.V1.1, evm.TU.AsparagusV1_10.3.V1.1

Amino acid metabolism > degradation > branched-chain amino acid > leucine (5):
evm.TU.AsparagusV1_02.1959.V1.1 evm.TU.AsparagusV1_03.528.V1.1 evm.TU.AsparagusV1_04.3196.V1.1 evm.TU.AsparagusV1_07.2819.V1.1 evm.TU.AsparagusV1_08.3043.V1.1

Amino acid metabolism > degradation > branched-chain amino acid > valine (3):
evm.TU.AsparagusV1_03.1643.V1.1 evm.TU.AsparagusV1_03.1642.V1.1 evm.TU.AsparagusV1_08.2962.V1.1

Amino acid metabolism > degradation > branched-chain amino acid > isoleucine (1):
- evm.TU.AsparagusV1_08.2962.V1.1

Amino acid metabolism > degradation > branched-chain amino acid > acyl-CoA dehydrogenase oxidation (3):
- evm.TU.AsparagusV1_04.2228.V1.1
- evm.TU.AsparagusV1_08.2399.V1.1
- evm.TU.AsparagusV1_08.3148.V1.1
